Myo-inositol degradation into D-glucuronate in Sesamum indicum

Class: Polyol metabolism. Proteins placed by automatic annotation (unreviewed entries).

Sub-pathway: D-glucuronate from myo-inositol
Step 1 of 1: inositol oxygenase (EC 1.13.99.1). Genes: LOC105157705 (A0A6I9SQR1), LOC105161008 (A0A6I9T0P7), LOC105162023 (A0A6I9T3F7), LOC105162022 (A0A6I9T3J4), LOC105173576 (A0A6I9U3T8), LOC105173577 (A0A6I9U8C4)
  myo-inositol + O2 = D-glucuronate + H2O + H(+) [RHEA:23696]
